Pathway: Lysosome - Lacticaseibacillus styriensis
KEGG pathway lsb04142
Organism: Lacticaseibacillus styriensis (Prokaryotes > Bacteria > Bacilli > Lacticaseibacillus)
Genes are placed on KEGG's reference pathway by orthology. The organism may not use every step.
Only part of this genome's gene assignments is listed here.
Class: Cellular Processes > Transport and catabolism

Lysosomes are membrane-delimited organelles in animal cells serving as the cell's main digestive compartment to which all sorts of macromolecules are delivered for degradation. They contain more than 40 hydrolases in an acidic environment (pH of about 5). After synthesis in the ER, lysosomal enzymes are decorated with mannose-6-phosphate residues, which are recognized by mannose-6-phosphate receptors in the trans-Golgi network. They are packaged into clathrin-coated vesicles and are transported to late endosomes. Substances for digestion are acquired by the lysosomes via a series of processes including endocytosis, phagocytosis, and autophagy.

## Genes
uidA (LACSTY_000033): beta-glucuronidase [K01195; EC 3.2.1.31]
LACSTY_002532: TMEM175 family protein [K24915]
LACSTY_002764: TMEM175 family protein [K24915]
